Organism: Thalassospira mesophila. Proteins placed by automatic annotation (unreviewed entries).

Sub-pathway: 2-hydroxy-3-oxosuccinate from L-tartrate
Step 1 of 1: tartrate dehydrogenase (EC 1.1.1.93); tartrate decarboxylase (EC 4.1.1.73); D-malate dehydrogenase (decarboxylating) (EC 1.1.1.83). Genes: TMES_05510 (A0A1Y2L1Z8)
  (2R,3R)-tartrate + NAD(+) = 2-hydroxy-3-oxosuccinate + NADH + H(+) [RHEA:15209]
  (2R,3R)-tartrate + H(+) = (R)-glycerate + CO2 [RHEA:13317]
  tartrate + NAD(+) = 2-hydroxy-3-oxosuccinate + NADH + H(+) [RHEA:18853]
  (R)-malate + NAD(+) = pyruvate + CO2 + NADH [RHEA:18365]
  (2R,3S)-tartrate + NAD(+) = 2-hydroxy-3-oxosuccinate + NADH + H(+) [RHEA:16457]
Step 1 of 1: tartrate dehydrogenase (EC 1.1.1.93); tartrate decarboxylase (EC 4.1.1.73); D-malate dehydrogenase (decarboxylating) (EC 1.1.1.83). Genes: TMES_05520 (A0A1Y2L3T2)
  (2R,3S)-tartrate + NAD(+) = 2-hydroxy-3-oxosuccinate + NADH + H(+) [RHEA:16457]
  tartrate + NAD(+) = 2-hydroxy-3-oxosuccinate + NADH + H(+) [RHEA:18853]
  (2R,3R)-tartrate + NAD(+) = 2-hydroxy-3-oxosuccinate + NADH + H(+) [RHEA:15209]
  (2R,3R)-tartrate + H(+) = (R)-glycerate + CO2 [RHEA:13317]
  (R)-malate + NAD(+) = pyruvate + CO2 + NADH [RHEA:18365]

Pathway: tartrate degradation (carbohydrate acid metabolism) in Thalassospira mesophila.
